Cd86
Organism: Rattus norvegicus

Receptors in cell-cell communication lists:
Cd28 (T-cell-specific surface glycoprotein CD28): listed by ConnectomeDB2025; inferred from the human pair; PMID 33363541, 7534620, 9184909
Ctla4: listed by ConnectomeDB2025; inferred from the human pair; PMID 35999394